Organism: Fregata magnificens. Proteins placed by automatic annotation (unreviewed entries).

Sub-pathway: alpha-D-mannose 1-phosphate from D-fructose 6-phosphate
Step 2 of 2: phosphomannomutase (EC 5.4.2.8). Genes: Pmm2 (FREMAG_R05174, A0A850VIH7), Pmm1 (FREMAG_R12910, A0A850WAW5)
  alpha-D-mannose 1-phosphate = D-mannose 6-phosphate [RHEA:11140]

Pathway: GDP-alpha-D-mannose biosynthesis (nucleotide-sugar biosynthesis) in Fregata magnificens.
